5-phospho-alpha-D-ribose 1-diphosphate biosynthesis in Kingella potus

Class: Metabolic intermediate biosynthesis. Proteins placed by automatic annotation (unreviewed entries).

Sub-pathway: 5-phospho-alpha-D-ribose 1-diphosphate from D-ribose 5-phosphate (route I)
Step 1 of 1: ribose-phosphate diphosphokinase (EC 2.7.6.1). Genes: prs (NCTC13336_00478, A0A377QZX6)
  D-ribose 5-phosphate + ATP = 5-phospho-alpha-D-ribose 1-diphosphate + AMP + H(+) [RHEA:15609]
